One subsystem of Path2Models BMID000000140800, a genome-scale metabolic model of Pseudovibrio sp. (strain FO-BEG1): 15 reactions and 16 genes.
The model assigns no subsystems; reactions are grouped by the KEGG pathway of their KEGG reaction, so a group may be only a fragment of its pathway. Arrows are two-way because the pipeline did not curate directions.

reaction | equation | compartment | EC | gene rule | PMID
Biotinyl-5'-AMP:apo-[carboxylase] ligase (AMP-forming) | H(+) + AMP + Holo-[carboxylase] ⇌ biotinyl-5'-AMP + Apo-[carboxylase] | intracellular | 6.3.4.10, 6.3.4.11, 6.3.4.15, 6.3.4.9 | PSE_3423 | -
biotin:CoA ligase (AMP-forming) | H(+) + ATP + biotin ⇌ diphosphate(3-) + biotinyl-5'-AMP | intracellular | 6.2.1.11, 6.3.4.10, 6.3.4.11, 6.3.4.15, 6.3.4.9 | PSE_3423 | -
dethiobiotin:sulfur sulfurtransferase | 2 H(+) + dethiobiotin(1-) + 2 S-adenosyl-L-methionine + 2 e(-) + a sulfur acceptor ⇌ biotin + 2 5'-deoxyadenosine + 2 L-methionine zwitterion | intracellular | 2.8.1.6 | PSE_3083 | -
7,8-Diaminononanoate:carbon-dioxide cyclo-ligase | 3 H(+) + dethiobiotin(1-) + ADP + phosphate ⇌ 7,8-diaminononanoate cation + CO(2) + ATP | intracellular | 6.3.3.3 | PSE_3085 | -
6-Carboxyhexanoyl-CoA:L-alanine C-carboxyhexanoyltransferase (decarboxylating) | H(+) + L-alanine zwitterion + pimeloyl-CoA(5-) ⇌ 8-amino-7-oxononanoic acid zwitterion + CoA + CO(2) | intracellular | 2.3.1.47 | PSE_3084 | -
S-Adenosyl-L-methionine:8-amino-7-oxononanoate aminotransferase | 8-amino-7-oxononanoic acid zwitterion + S-adenosyl-L-methionine ⇌ 7,8-diaminononanoate cation + S-adenosyl-4-methylthio-2-oxobutanoate | intracellular | 2.6.1.62 | PSE_3086 | -
RXN-11484.c | 8-amino-7-oxononanoic acid zwitterion + CO(2) + holo-[acyl-carrier protein] ⇌ Pimelyl-[acyl-carrier protein] + L-alanine zwitterion | intracellular | 2.3.1.47 | PSE_3084 | -
glutaryl-[acp]-methyl-ester:malonyl-[acyl-carrier protein] C-acyltransferase (decarboxylating) | CO(2) + holo-[acyl-carrier protein] + 3-Ketopimeloyl-[acp] methyl ester ⇌ carboxyacetyl-[acyl-carrier protein] + Glutaryl-[acp] methyl ester | intracellular | 2.3.1.179, 2.3.1.41 | PSE_0321 or PSE_2721 or PSE_4064 | -
glutaryl-[acp]-methyl-ester:NADP+ oxidoreductase | H(+) + NADPH + Enoylglutaryl-[acp] methyl ester ⇌ NADP(+) + Glutaryl-[acp] methyl ester | intracellular | 1.3.1.10 | PSE_0320 or PSE_1643 or PSE_p0034 | -
3-hydroxyglutaryl-[acp]-methyl-ester:NADP+ oxidoreductase | H(+) + NADPH + 3-Ketoglutaryl-[acp] methyl ester ⇌ NADP(+) + 3-Hydroxyglutaryl-[acp] methyl ester | intracellular | 1.1.1.100 | PSE_1240 or PSE_1641 or PSE_2719 or PSE_4134 | -
3-hydroxyglutaryl-[acp]-methyl-ester hydro-lyase | H2O + Enoylglutaryl-[acp] methyl ester ⇌ 3-Hydroxyglutaryl-[acp] methyl ester | intracellular | 4.2.1.59 | PSE_3401 | -
3-hydroxypimeloyl-[acp]-methyl-ester:NADP+ oxidoreductase | H(+) + NADPH + 3-Ketopimeloyl-[acp] methyl ester ⇌ NADP(+) + 3-Hydroxypimeloyl-[acp] methyl ester | intracellular | 1.1.1.100 | PSE_1240 or PSE_1641 or PSE_2719 or PSE_4134 | -
3-hydroxypimeloyl-[acp]-methyl-ester hydro-lyase | H2O + Enoylpimeloyl-[acp] methyl ester ⇌ 3-Hydroxypimeloyl-[acp] methyl ester | intracellular | 4.2.1.59 | PSE_3401 | -
pimelyl-[acyl-carrier protein]-methyl-ester:NADP+ oxidoreductase | H(+) + NADPH + Enoylpimeloyl-[acp] methyl ester ⇌ Pimelyl-[acyl-carrier protein] methyl ester + NADP(+) | intracellular | 1.3.1.10 | PSE_0320 or PSE_1643 or PSE_p0034 | -
malonyl-[acyl-carrier protein]-methyl-ester:malonyl-[acyl-carrier protein] C-acyltransferase | CO(2) + holo-[acyl-carrier protein] + 3-Ketoglutaryl-[acp] methyl ester ⇌ carboxyacetyl-[acyl-carrier protein] + Malonyl-[acp] methyl ester | intracellular | 2.3.1.179, 2.3.1.41 | PSE_0321 or PSE_2721 or PSE_4064 | -

Subsystem: Biotin metabolism